Cell wall biosynthesis in Escherichia coli ERR2221318
Subsystem of AGORA2 Escherichia coli ERR2221318, a genome-scale metabolic model of Escherichia coli ERR2221318, version 2.01. It holds 36 reactions and 23 genes.

- N-Acetyl-beta-D-mannosaminyl-1,4-N-acetyl-D- glucosaminyldiphosphoundecaprenol + 45 CDPglycerol <-> 45 CMP + 45 proton + Prenol-45n teichoic acid in the cytosol. CDP-glycerol polyglycerophosphate glycerophosphotransferase, encoded by unknown gene and (ERR2221318.contigs.RAST.CDS.3185 or ERR2221318.contigs.RAST.CDS.3186).
- Ethanolamine -> Acetaldehyde + Ammonium in the cytosol. Ethanolamine ammonia-lyase (EC 4.3.1.7), encoded by ERR2221318.contigs.RAST.CDS.982 or ERR2221318.contigs.RAST.CDS.981.
- Acetyl-CoA + D-Glucosamine 1-phosphate -> N-Acetyl-D-glucosamine 1-phosphate + Coenzyme A + proton in the cytosol. glucosamine-1-phosphate N-acetyltransferase (EC 2.3.1.157), encoded by ERR2221318.contigs.RAST.CDS.858 and ERR2221318.contigs.RAST.CDS.858.
- ATP + Ammonium + Undecaprenyl-diphospho-N-acetylmuramoyl-(N-acetylglucosamine)-L-alanyl-D-glutamyl-L-lysyl-D-alanyl-D-alanine -> ADP + proton + hydrogenphosphate + Undecaprenyl-diphospho-N-acetylmuramoyl-(N-acetylglucosamine)-L-alanyl-D-glutaminyl-L-lysyl-D-alanyl-D-alanine in the cytosol. glutamine synthetase (uaaAgld) (EC 6.3.1.2), encoded by ERR2221318.contigs.RAST.CDS.1511.
- 3-hydroxyadipyl-CoA + Nicotinamide adenine dinucleotide -> 2 proton + Nicotinamide adenine dinucleotide - reduced + 3-Oxoadipyl-CoA in the cytosol. 3-hydroxybutyryl-CoA dehydrogenase (EC 1.1.1.157), no gene assigned.
- Glycerol 3-phosphate + fa6coa,Iso-C16:0 CoA Isohexadecanoyl-CoA <-> 1-hexadecanoyl-sn-glycerol 3-phosphate + Coenzyme A in the cytosol. Hexadecanoyl(palmitoyl)-glycerol-3-phosphate O-acyltransferase, encoded by ERR2221318.contigs.RAST.CDS.648 or (ERR2221318.contigs.RAST.CDS.3054 and ERR2221318.contigs.RAST.CDS.3590).
- D-Glucosamine 1-phosphate <-> D-Glucosamine 6-phosphate in the cytosol. phosphoglucosamine mutase (EC 5.4.2.10), encoded by ERR2221318.contigs.RAST.CDS.2940.
- Glycerol 3-phosphate + Stearoyl-CoA (n-C18:0CoA) -> 1-octadecanoyl-sn-glycerol 3-phosphate + Coenzyme A in the cytosol. Stearoyl-glycerol-3-phosphate O-acyltransferase, encoded by ERR2221318.contigs.RAST.CDS.648 or (ERR2221318.contigs.RAST.CDS.3054 and ERR2221318.contigs.RAST.CDS.3590).
- Glycerol 3-phosphate + Tetradecanoyl-CoA (n-C14:0CoA) <-> 1-tetradecanoyl-sn-glycerol 3-phosphate + Coenzyme A in the cytosol. Tetradecanoyl-CoA(myristoyl)-glycerol-3-phosphate O-acyltransferase, encoded by ERR2221318.contigs.RAST.CDS.648 or (ERR2221318.contigs.RAST.CDS.3054 and ERR2221318.contigs.RAST.CDS.3590).
- dTDP-4-dehydro-6-deoxy-alpha-D-glucose(2-) + L-glutamate -> 2-Oxoglutarate + dTDP-4-amino-4,6-dideoxy-D-galactose in the cytosol. dTDP-4-amino-4,6-dideoxy-D-glucose transaminase (EC 2.6.1.59), encoded by ERR2221318.contigs.RAST.CDS.1334.
- Acetyl-CoA + dTDP-4-amino-4,6-dideoxy-D-galactose -> Coenzyme A + dTDP-4-acetamido-4,6-dideoxy-D-galactose + proton in the cytosol. dTDP-4-amino-4,6-dideoxy-D-glucose acetyltransferase (EC 2.3.1.210), encoded by ERR2221318.contigs.RAST.CDS.1335.
- dTDP-4-dehydro-6-deoxy-alpha-D-glucose(2-) -> dTDP-4-dehydro-6-deoxy-L-mannose(2-) in the cytosol. DTDP-4-Dehydrorhamnose 3, 5-Epimerase (EC 5.1.3.13), no gene assigned.
- Myristoyllipoteichoic acid (n=24), linked, unsubstituted + 24 UDP-N-acetyl-alpha-D-glucosamine(2-) <-> 24 proton + Myristoyllipoteichoic acid (n=24), linked, N-acetyl-D-glucosamine + 24 UDP in the cytosol. myristoyl-lipoteichoic acid synthesis (n=24), linked, N-acetylglucosamine substituted (EC 2.7.8.-), encoded by ERR2221318.contigs.RAST.CDS.1341.
- Palmitoyllipoteichoic acid (n=24), linked, unsubstituted + 24 UDP-N-acetyl-alpha-D-glucosamine(2-) <-> 24 proton + Palmitoyllipoteichoic acid (n=24), linked, N-acetyl-D-glucosamine + 24 UDP in the cytosol. palmitoyl-lipoteichoic acid synthesis (n=24), linked, N-acetylglucosamine substituted (EC 2.7.8.-), encoded by ERR2221318.contigs.RAST.CDS.1341.
- Stearoyllipoteichoic acid (n=24), linked, unsubstituted + 24 UDP-N-acetyl-alpha-D-glucosamine(2-) <-> 24 proton + Stearoyllipoteichoic acid (n=24), linked, N-acetyl-D-glucosamine + 24 UDP in the cytosol. stearoyl-lipoteichoic acid synthesis (n=24), linked, N-acetylglucosamine substituted (EC 2.7.8.-), encoded by ERR2221318.contigs.RAST.CDS.1341.
- Anteisopentadecanoyllipoteichoic acid (n=24), linked, unsubstituted + 24 UDP-N-acetyl-alpha-D-glucosamine(2-) <-> Anteisopentadecanoyllipoteichoic acid (n=24), linked, N-acetyl-D-glucosamine + 24 proton + 24 UDP in the cytosol. anteisopentadecanoyl-lipoteichoic acid synthesis (n=24), linked, N-acetylglucosamine substituted (EC 2.7.8.-), encoded by ERR2221318.contigs.RAST.CDS.1341.
- Anteisoheptadecanoyllipoteichoic acid (n=24), linked, unsubstituted + 24 UDP-N-acetyl-alpha-D-glucosamine(2-) <-> Anteisoheptadecanoyllipoteichoic acid (n=24), linked, N-acetyl-D-glucosamine + 24 proton + 24 UDP in the cytosol. anteisoheptadecanoyl-lipoteichoic acid synthesis (n=24), linked, N-acetylglucosamine substituted (EC 2.7.8.-), encoded by ERR2221318.contigs.RAST.CDS.1341.
- Isotetradecanoyllipoteichoic acid (n=24), linked, unsubstituted + 24 UDP-N-acetyl-alpha-D-glucosamine(2-) <-> 24 proton + Isotetradecanoyllipoteichoic acid (n=24), linked, N-acetyl-D-glucosamine + 24 UDP in the cytosol. isotetradecanoyl-lipoteichoic acid synthesis (n=24), linked, N-acetylglucosamine substituted (EC 2.7.8.-), encoded by ERR2221318.contigs.RAST.CDS.1341.
- Isopentadecanoyllipoteichoic acid (n=24), linked, unsubstituted + 24 UDP-N-acetyl-alpha-D-glucosamine(2-) <-> 24 proton + Isopentadecanoyllipoteichoic acid (n=24), linked, N-acetyl-D-glucosamine + 24 UDP in the cytosol. isopentadecanoyl-lipoteichoic acid synthesis (n=24), linked, N-acetylglucosamine substituted (EC 2.7.8.-), encoded by ERR2221318.contigs.RAST.CDS.1341.
- Isohexadecanoyllipoteichoic acid (n=24), linked, unsubstituted + 24 UDP-N-acetyl-alpha-D-glucosamine(2-) <-> 24 proton + Isohexadecanoyllipoteichoic acid (n=24), linked, N-acetyl-D-glucosamine + 24 UDP in the cytosol. isohexadecanoyl-lipoteichoic acid synthesis (n=24), linked, N-acetylglucosamine substituted (EC 2.7.8.-), encoded by ERR2221318.contigs.RAST.CDS.1341.
- Isoheptadecanoyllipoteichoic acid (n=24), linked, unsubstituted + 24 UDP-N-acetyl-alpha-D-glucosamine(2-) <-> 24 proton + Isoheptadecanoyllipoteichoic acid (n=24), linked, N-acetyl-D-glucosamine + 24 UDP in the cytosol. isoheptadecanoyl-lipoteichoic acid synthesis (n=24), linked, N-acetylglucosamine substituted (EC 2.7.8.-), encoded by ERR2221318.contigs.RAST.CDS.1341.
- proton + Nicotinamide adenine dinucleotide phosphate - reduced + UDP-N-acetyl-3-O-(1-carboxyvinyl)-D-glucosamine -> Nicotinamide adenine dinucleotide phosphate + UDP-N-acetylmuramate in the cytosol. UDP-N-acetylenolpyruvoylglucosamine reductase (EC 1.1.1.158), encoded by ERR2221318.contigs.RAST.CDS.5.
- L-alanine + ATP + UDP-N-acetylmuramate -> ADP + proton + hydrogenphosphate + UDP-N-acetylmuramoyl-L-alanine in the cytosol. UDP-N-acetylmuramoyl-L-alanine synthetase (EC 6.3.2.8), encoded by ERR2221318.contigs.RAST.CDS.2010.
- ATP + D-Glutamate + UDP-N-acetylmuramoyl-L-alanine -> ADP + proton + hydrogenphosphate + UDP-N-acetylmuramoyl-L-alanyl-D-glutamate in the cytosol. UDP-N-acetylmuramoyl-L-alanyl-D-glutamate synthetase (EC 6.3.2.9), encoded by ERR2221318.contigs.RAST.CDS.2007.
- meso-2,6-Diaminoheptanedioate + ATP + UDP-N-acetylmuramoyl-L-alanyl-D-glutamate -> ADP + proton + hydrogenphosphate + UDP-N-acetylmuramoyl-L-alanyl-D-gamma-glutamyl-meso-2,6-diaminopimelate in the cytosol. UDP-N-acetylmuramoyl-L-alanyl-D-glutamyl-meso-2,6-diaminopimelate synthetase (EC 6.3.2.13), encoded by ERR2221318.contigs.RAST.CDS.2004.
- D-Alanyl-D-alanine + ATP + UDP-N-acetylmuramoyl-L-alanyl-D-gamma-glutamyl-meso-2,6-diaminopimelate -> ADP + proton + hydrogenphosphate + UDP-N-acetylmuramoyl-L-alanyl-D-glutamyl-meso-2,6-diaminopimeloyl-D-alanyl-D-alanine in the cytosol. UDP-N-acetylmuramoyl-L-alanyl-D-glutamyl-meso-2,6-diaminopimeloyl-D-alanyl-D-alanine synthetase (EC 6.3.2.15), no gene assigned.
- Undecaprenyl phosphate + UDP-N-acetylmuramoyl-L-alanyl-D-glutamyl-meso-2,6-diaminopimeloyl-D-alanyl-D-alanine -> Undecaprenyl-diphospho-N-acetylmuramoyl-L-alanyl-D-glutamyl-meso-2,6-diaminopimeloyl-D-alanyl-D-alanine + UMP in the cytosol. phospho-N-acetylmuramoyl-pentapeptide-transferase (meso-2,6-diaminopimelate) (EC 2.7.8.13), encoded by ERR2221318.contigs.RAST.CDS.2006.
- UDP-N-acetyl-alpha-D-glucosamine(2-) + Undecaprenyl-diphospho-N-acetylmuramoyl-L-alanyl-D-glutamyl-meso-2,6-diaminopimeloyl-D-alanyl-D-alanine -> proton + Undecaprenyl-diphospho-N-acetylmuramoyl-(N-acetylglucosamine)-L-ala-D-glu-meso-2,6-diaminopimeloyl-D-ala-D-ala + UDP in the cytosol. UDP-N-acetylglucosamine-N-acetylmuramyl-(pentapeptide)pyrophosphoryl-undecaprenol N-acetylglucosamine transferase (EC 2.4.1.227), encoded by ERR2221318.contigs.RAST.CDS.2009.
- ATP + Ammonium + Undecaprenyl-diphospho-N-acetylmuramoyl-(N-acetylglucosamine)-L-ala-D-glu-meso-2,6-diaminopimeloyl-D-ala-D-ala -> ADP + proton + hydrogenphosphate + Undecaprenyl-diphospho-N-acetylmuramoyl-(N-acetylglucosamine)-L-alanyl-D-glutaminyl-meso-2,6-diaminopimeloyl-D-alanyl-D-alanine in the cytosol. glutamine synthetase (uaagmda) (EC 6.3.1.2), encoded by ERR2221318.contigs.RAST.CDS.1511.
- Peptidoglycan polymer (n-1 subunits) + proton + Undecaprenyl-diphospho-N-acetylmuramoyl-(N-acetylglucosamine)-L-ala-D-glu-meso-2,6-diaminopimeloyl-D-ala-D-ala -> Peptidoglycan polymer (n subunits) + Carbon dioxide + Undecaprenyl diphosphate in the cytosol. Peptidoglycan subunit synthesis, encoded by ERR2221318.contigs.RAST.CDS.3431 or ERR2221318.contigs.RAST.CDS.2073.
- Water + Undecaprenyl diphosphate -> proton + hydrogenphosphate + Undecaprenyl phosphate in the cytosol. undecaprenyl-diphosphatase (EC 3.6.1.27), encoded by ERR2221318.contigs.RAST.CDS.3056.
- UDP-N-acetyl-alpha-D-glucosamine(2-) + Undecaprenyl phosphate -> UMP + Undecaprenyl diphospho N-acetyl-glucosamine in the cytosol. UDP-N-acetylglucosamine:undecaprenylphosphate N-acetylglucosamine -1-phosphate transferase (EC 2.7.8.33), encoded by ERR2221318.contigs.RAST.CDS.1341.
- UDP-N-acetylmuramoyl-L-alanyl-gamma-D-glutamyl-L-lysyl-D-alanyl-D-alanine + Undecaprenyl phosphate -> Undecaprenyl-diphospho-N-acetylmuramoyl-L-alanyl-gamma-D-glutamyl-L-lysyl-D-alanyl-D-alanine + UMP in the cytosol. phospho-N-acetylmuramoyl-pentapeptide-transferase (gamma-glutamate) (EC 2.7.8.13), encoded by ERR2221318.contigs.RAST.CDS.2006.
- Undecaprenyl-diphospho-N-acetylmuramoyl-L-alanyl-gamma-D-glutamyl-L-lysyl-D-alanyl-D-alanine + UDP-N-acetyl-alpha-D-glucosamine(2-) -> proton + Undecaprenyl-diphospho-N-acetylmuramoyl-(N-acetylglucosamine)-L-alanyl-gamma-D-glutamyl-L-lysyl-D-alanyl-D-alanine + UDP in the cytosol. UDP-N-acetylglucosamine-N-acetylmuramyl-(pentapeptide)pyrophosphoryl-undecaprenol N-acetylglucosamine transferase (EC 2.4.1.227), encoded by ERR2221318.contigs.RAST.CDS.2009.
- ATP + Ammonium + Undecaprenyl-diphospho-N-acetylmuramoyl-(N-acetylglucosamine)-L-alanyl-gamma-D-glutamyl-L-lysyl-D-alanyl-D-alanine -> ADP + proton + hydrogenphosphate + Undecaprenyl-diphospho-N-acetylmuramoyl-(N-acetylglucosamine)-L-alanyl-D-isoglutaminyl-L-lysyl-D-alanyl-D-alanine in the cytosol. glutamine synthetase (uaaGgla) (EC 6.3.1.2), encoded by ERR2221318.contigs.RAST.CDS.1511.
- Farnesyl diphosphate + 8 Isopentenyl diphosphate -> 8 Diphosphate + Undecaprenyl diphosphate in the cytosol. Undecaprenyl diphosphate synthase (EC 2.5.1.31), encoded by ERR2221318.contigs.RAST.CDS.2097.

Genes: ERR2221318.contigs.RAST.CDS.1341, ERR2221318.contigs.RAST.CDS.3185, ERR2221318.contigs.RAST.CDS.3186, ERR2221318.contigs.RAST.CDS.982, ERR2221318.contigs.RAST.CDS.981, ERR2221318.contigs.RAST.CDS.858, ERR2221318.contigs.RAST.CDS.1511, ERR2221318.contigs.RAST.CDS.648, ERR2221318.contigs.RAST.CDS.3054, ERR2221318.contigs.RAST.CDS.3590, ERR2221318.contigs.RAST.CDS.2006, ERR2221318.contigs.RAST.CDS.3431, ERR2221318.contigs.RAST.CDS.2073, ERR2221318.contigs.RAST.CDS.2940, ERR2221318.contigs.RAST.CDS.1335, ERR2221318.contigs.RAST.CDS.1334, ERR2221318.contigs.RAST.CDS.2004, ERR2221318.contigs.RAST.CDS.2009, ERR2221318.contigs.RAST.CDS.2007, ERR2221318.contigs.RAST.CDS.2010, ERR2221318.contigs.RAST.CDS.5, ERR2221318.contigs.RAST.CDS.3056, ERR2221318.contigs.RAST.CDS.2097